# RrC4372_p1 targets

Organism: Raphanus raphanistrum
Source: PlantRegMap
Method: promoter scan with the factor's binding motif, no further support

Genes with the motif in their promoter (538):
RrC10006_p2 RrC10059_p3 RrC10074_p1 RrC1018_p3 RrC1020_p4 RrC10257_p2 RrC1025_p5 RrC10296_p1 RrC1034_p7 RrC1034_p8 RrC10414_p1 RrC10480_p2 RrC10490_p1 RrC10507_p2 RrC10523_p1 RrC10529_p1 RrC1056_p2 RrC10624_p2 RrC10637_p1 RrC106_p10 RrC10736_p1 RrC10743_p1 RrC1078_p1 RrC10824_p2 RrC1082_p4
RrC1090_p1 RrC10945_p1 RrC1100_p2 RrC1107_p2 RrC11089_p1 RrC11089_p3 RrC11131_p1 RrC1119_p1 RrC11230_p1 RrC11237_p3 RrC1125_p3 RrC1138_p5 RrC11444_p1 RrC11454_p2 RrC11513_p2 RrC11523_p1 RrC11529_p1 RrC11632_p2 RrC11668_p2 RrC1167_p6 RrC1170_p5 RrC11839_p1 RrC11908_p2 RrC11909_p2 RrC120_p7
RrC12202_p2 RrC1227_p4 RrC12317_p1 RrC123_p4 RrC12413_p1 RrC1253_p2 RrC1271_p5 RrC12726_p1 RrC127_p5 RrC12846_p2 RrC12945_p1 RrC1298_p2 RrC13042_p1 RrC13074_p1 RrC1308_p4 RrC13261_p3 RrC132_p5 RrC1331_p4 RrC1336_p6 RrC1338_p2 RrC13412_p1 RrC1350_p4 RrC1353_p1 RrC13542_p2 RrC13576_p2
RrC13673_p1 RrC13706_p1 RrC1374_p4 RrC13767_p1 RrC13934_p1 RrC14075_p1 RrC1407_p4 RrC14081_p1 RrC14168_p2 RrC14186_p3 RrC14221_p1 RrC14292_p1 RrC1436_p3 RrC14373_p1 RrC14457_p1 RrC14459_p1 RrC1450_p2 RrC1450_p3 RrC14510_p1 RrC14617_p1 RrC14638_p1 RrC1464_p4 RrC14686_p3 RrC14784_p1 RrC147_p5
RrC147_p7 RrC14869_p1 RrC15014_p1 RrC15014_p2 RrC1501_p2 RrC15105_p1 RrC15123_p1 RrC1526_p3 RrC15405_p1 RrC1541_p6 RrC15439_p2 RrC1543_p3 RrC1543_p4 RrC15501_p1 RrC15596_p1 RrC15731_p1 RrC15765_p2 RrC1579_p1 RrC15_p13 RrC16091_p2 RrC1626_p1 RrC16281_p1 RrC163_p1 RrC163_p4 RrC16411_p1
RrC16420_p2 RrC16443_p2 RrC16587_p2 RrC1658_p1 RrC16729_p1 RrC16767_p1 RrC1692_p2 RrC169_p9 RrC1705_p3 RrC1706_p1 RrC1710_p3 RrC17121_p1 RrC17191_p1 RrC17194_p1 RrC17194_p2 RrC17325_p1 RrC1748_p2 RrC1751_p2 RrC17599_p1 RrC17719_p2 RrC1788_p3 RrC17935_p2 RrC17964_p1 RrC1796_p2 RrC1798_p3
RrC179_p5 RrC17_p1 RrC18042_p1 RrC1805_p1 RrC18100_p1 RrC1815_p3 RrC18274_p1 RrC182_p5 RrC18453_p2 RrC1862_p2 RrC1878_p3 RrC18817_p1 RrC18818_p1 RrC1886_p5 RrC18931_p2 RrC1895_p1 RrC1898_p5 RrC1908_p2 RrC190_p5 RrC1921_p6 RrC19299_p2 RrC1935_p4 RrC1943_p1 RrC1953_p3 RrC1957_p4
RrC19649_p1 RrC1965_p2 RrC20133_p1 RrC20242_p2 RrC2034_p2 RrC2037_p4 RrC2044_p2 RrC205_p6 RrC20607_p1 RrC20634_p1 RrC20677_p1 RrC20791_p1 RrC208_p10 RrC21062_p1 RrC2119_p2 RrC21243_p1 RrC21244_p2 RrC2124_p2 RrC2125_p2 RrC2133_p2 RrC21379_p1 RrC213_p12 RrC2158_p3 RrC21660_p1 RrC2177_p1
RrC22123_p1 RrC22150_p1 RrC2217_p2 RrC2222_p4 RrC22238_p1 RrC2239_p2 RrC223_p1 RrC224_p3 RrC224_p4 RrC225_p4 RrC22642_p1 RrC2267_p3 RrC2281_p4 RrC23198_p1 RrC235_p2 RrC235_p4 RrC23610_p1 RrC236_p4 RrC2373_p5 RrC2388_p1 RrC2403_p3 RrC240_p10 RrC2416_p1 RrC2441_p4 RrC24489_p1
RrC245_p4 RrC247_p10 RrC2483_p2 RrC2490_p3 RrC2490_p4 RrC24928_p1 RrC25039_p1 RrC25081_p1 RrC25219_p1 RrC2531_p6 RrC2539_p3 RrC25447_p1 RrC25493_p1 RrC25582_p2 RrC25755_p1 RrC2579_p6 RrC2587_p2 RrC258_p2 RrC25939_p1 RrC2595_p2 RrC2603_p3 RrC2612_p5 RrC261_p1 RrC264_p2 RrC26647_p1
RrC266_p4 RrC2705_p5 RrC27097_p1 RrC271_p5 RrC271_p6 RrC272_p6 RrC27316_p1 RrC2738_p1 RrC2766_p1 RrC2772_p1 RrC2777_p3 RrC277_p9 RrC278_p2 RrC2797_p5 RrC2804_p6 RrC28212_p1 RrC2836_p2 RrC28454_p1 RrC2854_p4 RrC2859_p2 RrC2860_p6 RrC2921_p1 RrC2925_p1 RrC292_p3 RrC295_p5
RrC3010_p3 RrC3018_p1 RrC3021_p1 RrC3026_p1 RrC3031_p3 RrC3040_p2 RrC30465_p1 RrC3051_p1 RrC3059_p1 RrC3059_p2 RrC3067_p1 RrC3077_p3 RrC3105_p1 RrC3115_p5 RrC3124_p4 RrC31404_p1 RrC31404_p2 RrC3178_p3 RrC3204_p2 RrC320_p2 RrC3219_p1 RrC32257_p1 RrC322_p10 RrC32415_p1 RrC3242_p1
RrC3273_p5 RrC32_p15 RrC331_p3 RrC3370_p2 RrC3396_p3 RrC3411_p1 RrC34322_p1 RrC3443_p3 RrC345_p11 RrC3474_p2 RrC3481_p3 RrC348_p2 RrC3490_p1 RrC3512_p2 RrC3537_p1 RrC3553_p1 RrC3566_p1 RrC3576_p2 RrC3583_p3 RrC3586_p3 RrC35913_p1 RrC3621_p2 RrC370_p2 RrC3728_p3 RrC3735_p6
RrC3763_p2 RrC37_p9 RrC3802_p1 RrC380_p13 RrC3860_p1 RrC3886_p5 RrC3916_p3 RrC392_p4 RrC3975_p1 RrC403_p2 RrC407_p9 RrC4094_p2 RrC413_p3 RrC4149_p3 RrC417_p10 RrC4217_p5 RrC4219_p1 RrC4231_p1 RrC4234_p1 RrC4244_p2 RrC4253_p4 RrC4295_p3 RrC429_p3 RrC4301_p1 RrC4319_p2
RrC4320_p3 RrC434_p5 RrC4356_p5 RrC43753_p1 RrC4382_p3 RrC4416_p2 RrC4426_p1 RrC4434_p2 RrC4441_p2 RrC4447_p4 RrC4453_p1 RrC448_p2 RrC450_p5 RrC4553_p1 RrC4561_p2 RrC4574_p4 RrC45_p10 RrC4621_p1 RrC4648_p3 RrC4676_p1 RrC4726_p1 RrC4753_p1 RrC4863_p4 RrC4883_p1 RrC4892_p1
RrC489_p4 RrC4936_p2 RrC4953_p2 RrC4955_p3 RrC4970_p3 RrC499_p6 RrC49_p4 RrC5010_p1 RrC5013_p1 RrC5032_p2 RrC5047_p2 RrC5107_p2 RrC513_p4 RrC5140_p1 RrC5155_p5 RrC522_p2 RrC522_p6 RrC5235_p3 RrC5241_p2 RrC5241_p3 RrC5275_p2 RrC52780_p1 RrC5324_p2 RrC532_p3 RrC5338_p2
RrC5341_p3 RrC535_p2 RrC5412_p3 RrC541_p6 RrC5423_p2 RrC543_p3 RrC5488_p2 RrC548_p3 RrC5491_p1 RrC551_p1 RrC5620_p1 RrC568_p5 RrC5691_p1 RrC56_p1 RrC571_p1 RrC5721_p3 RrC5735_p2 RrC574_p4 RrC574_p5 RrC574_p6 RrC5764_p2 RrC5771_p1 RrC577_p3 RrC5791_p3 RrC580_p7
RrC5827_p1 RrC584_p6 RrC5861_p1 RrC5861_p2 RrC5929_p1 RrC592_p3 RrC5945_p3 RrC59645_p1 RrC5976_p1 RrC601_p5 RrC6025_p1 RrC606_p1 RrC606_p2 RrC6081_p1 RrC6130_p2 RrC6217_p2 RrC6298_p3 RrC6406_p2 RrC641_p6 RrC6430_p2 RrC6453_p2 RrC6517_p1 RrC652_p2 RrC6561_p1 RrC6582_p1
RrC65_p4 RrC6630_p3 RrC6675_p2 RrC671_p1 RrC6724_p1 RrC6747_p2 RrC6802_p1 RrC693_p7 RrC6947_p2 RrC6966_p2 RrC7158_p1 RrC715_p1 RrC718_p2 RrC7201_p3 RrC7285_p1 RrC730_p2 RrC733_p2 RrC7345_p2 RrC736_p1 RrC736_p9 RrC741_p3 RrC7460_p2 RrC7500_p2 RrC7571_p2 RrC7595_p2
RrC7613_p1 RrC761_p1 RrC761_p2 RrC7669_p1 RrC7728_p1 RrC772_p3 RrC774_p6 RrC7838_p1 RrC7893_p1 RrC7899_p2 RrC7900_p2 RrC7904_p1 RrC790_p3 RrC791_p3 RrC791_p4 RrC7921_p1 RrC792_p2 RrC7931_p1 RrC7972_p1 RrC8035_p1 RrC8062_p1 RrC8088_p2 RrC8174_p1 RrC824_p6 RrC8289_p1
RrC828_p4 RrC8297_p1 RrC8368_p1 RrC836_p1 RrC8387_p2 RrC841_p2 RrC844_p2 RrC845_p4 RrC847_p3 RrC8481_p1 RrC8493_p2 RrC8571_p1 RrC877_p8 RrC87_p10 RrC87_p2 RrC87_p5 RrC87_p9 RrC8808_p1 RrC8815_p1 RrC8930_p1 RrC894_p2 RrC899_p4 RrC9026_p3 RrC9073_p1 RrC912_p3
RrC924_p3 RrC9261_p1 RrC937_p8 RrC939_p2 RrC94_p5 RrC9584_p1 RrC959_p8 RrC9625_p1 RrC96_p7 RrC9740_p1 RrC974_p1 RrC9861_p1 RrC9897_p2
